Ureide biosynthesis

Organism: Synechocystis sp. PCC 6803
Source: Plant Reactome R-SPC-1119407; GO: ureide biosynthetic process (GO:0010137)

Inferred computationally, by protein orthology, from the curated rice pathway; names of forms and residue numbers follow that pathway's proteins.

Parent pathway: Nucleotide metabolism

Steps:

Step 1. IMP dehydrogenase
H2O + NAD+ [peroxisomal matrix] + IMP [peroxisomal matrix] => NADH [peroxisomal matrix] + XMP [peroxisomal matrix]
Catalysed by: guaB [peroxisomal matrix], IMP dehydrogenase activity (EC 1.1.1.205)
Where:
  XMP = 5'-xanthylate(2-)

Participating genes (1): guaB